MapMan bin: Multi-process regulation > ROP-GTPase regulatory system > interactive protein kinase of ROP-GTPase activity (RBK/RRK)
Species: Manihot esculenta
Database: MapMan bin assignment (MapMan store resource 540)
Identifier: 27.5.7
Parent bin: Multi-process regulation > ROP-GTPase regulatory system

Genes assigned to this bin (10):
- LOC110623642 (receptor-like cytosolic serine/threonine-protein kinase RBK2)
- LOC110602538 (receptor-like cytosolic serine/threonine-protein kinase RBK2)
- LOC110617023 (probable receptor-like serine/threonine-protein kinase At5g57670)
- LOC110618599 (receptor-like cytosolic serine/threonine-protein kinase RBK2)
- LOC110630998 (probable receptor-like serine/threonine-protein kinase At5g57670)
- LOC110611157 (receptor-like cytosolic serine/threonine-protein kinase RBK2)
- LOC110629086 (receptor-like cytosolic serine/threonine-protein kinase RBK1)
- LOC110627479 (receptor-like cytosolic serine/threonine-protein kinase RBK1)
- LOC110616876 (probable receptor-like serine/threonine-protein kinase At5g57670)
- LOC110614947 (receptor-like cytosolic serine/threonine-protein kinase RBK2)
